UDP-alpha-D-glucuronate biosynthesis in Sphingobacterium wenxiniae

Class: Nucleotide-sugar biosynthesis. Proteins placed by automatic annotation (unreviewed entries).

Sub-pathway: UDP-alpha-D-glucuronate from UDP-alpha-D-glucose
Step 1 of 1: UDP-glucose 6-dehydrogenase (EC 1.1.1.22). Genes: SAMN05660206_10838 (A0A1I6U7I9)
  UDP-alpha-D-glucose + 2 NAD(+) + H2O = UDP-alpha-D-glucuronate + 2 NADH + 3 H(+) [RHEA:23596]
